Organism: Tritonibacter litoralis. Proteins placed by automatic annotation (unreviewed entries).

Member: apolipoprotein N-acyltransferase (EC 2.3.1.269). Genes: lnt (GFB49_12395, A0A843YHF7)
  N-terminal S-1,2-diacyl-sn-glyceryl-L-cysteinyl-[lipoprotein] + a glycerophospholipid = N-acyl-S-1,2-diacyl-sn-glyceryl-L-cysteinyl-[lipoprotein] + a 2-acyl-sn-glycero-3-phospholipid + H(+) [RHEA:48228]

Pathway: lipoprotein biosynthesis (N-acyl transfer) (protein modification) in Tritonibacter litoralis.
